Prr23a2
Organism: Rattus norvegicus (translated from human by orthology)
Evidence: text mining, prediction, high-throughput screens or automatic expansion of pathway diagrams; not curated as such by hand
Identifier: A0A8I6GIN6

Text-mined or predicted regulation:
Transcription factors without a cited paper, each regulates transcription of Prr23a2: Runx1 [PAZAR, DoRothEA confidence D]